# Prolactin signaling pathway - Odocoileus virginianus (white-tailed deer)
KEGG pathway ovr04917
Organism: Odocoileus virginianus (white-tailed deer) (Eukaryotes > Animals > Mammals > Artiodactyla)
Projected from a reference pathway through KEGG orthologs, so not all of it need apply to this organism.
Class: Organismal Systems > Endocrine system

Interactions and regulation (reference wiring, genes placed by orthology)
  Key: -> activation, -| inhibition, => induced expression, =| repressed expression, --- binding, -+- dissociation, ..> indirect effect, -/- lost interaction, ... state change.
  110151586 [PRL]/110151588 [PRL] -> PRLR
  PRLR -> JAK2
  JAK2 -> SHC1 group (SHC1, SHC2, SHC3, SHC4)
  SHC1 group -> SRC; GRB2
  SRC -> PIK3CA group (PIK3CA, PIK3CD, PIK3R3, PIK3R2, PIK3R1)
  PIK3CA group -> Phosphatidylinositol-3,4,5-trisphosphate
  Phosphatidylinositol-3,4,5-trisphosphate -> AKT1/AKT3/AKT2
  AKT1/AKT3/AKT2 -| FOXO3 (phosphorylation)
  FOXO3 => GALT
  GRB2 -> SOS2/SOS1
  SOS2/SOS1 -> HRAS/KRAS/NRAS
  HRAS/KRAS/NRAS -> RAF1; MAPK9/MAPK10/MAPK8
  MAPK9/MAPK10/MAPK8 -> MAPK14 group (MAPK14, MAPK13, MAPK11, MAPK12)
  MAPK14 group -> MAPK3/MAPK1/110134021 [ERK]
  MAPK3/MAPK1/110134021 [ERK] -> FOS (indirect effect)
  FOS => CCND1
  RAF1 -> MAP2K1/MAP2K2 (phosphorylation)
  RAF1 -> PIK3CA group
  RAF1 -> Phosphatidylinositol-3,4,5-trisphosphate
  AKT1/AKT3/AKT2 -| GSK3B (phosphorylation)
  GSK3B -| CCND1 (phosphorylation)
  MAP2K1/MAP2K2 -> MAPK3/MAPK1/110134021 [ERK] (phosphorylation)
  JAK2 -> STAT1 group (STAT1, STAT3, STAT5A, 110133808 [STAT5B])
  STAT1 group => CCND1; CISH; TNFSF11; 110137081 [WAP]; ELF5; CSN2; LHCGR; ESR1/ESR2; IRF1; TH; PRLR; SLC2A2; GCK; CCND2; INS
  CISH -| PRLR
  SOCS1 group (SOCS1, SOCS2, SOCS3, SOCS4, SOCS5, SOCS7, SOCS6, 110129476 [SOCS2], 139029589 [SOCS5]) -| JAK2; STAT1 group
  TNFSF11 -> TNFRSF11A
  TNFRSF11A -> NFKB1/RELA (indirect effect)
  NFKB1/RELA => CCND1
  CGA/LHB -> LHCGR
  LHCGR -> CYP17A1 (indirect effect)

Genes
  TH (110130982): tyrosine 3-monooxygenase [K00501; EC 1.14.16.2]
  CYP17A1 (110139799): steroid 17alpha-monooxygenase / 17alpha-hydroxyprogesterone deacetylase [K00512; EC 1.14.14.19, 1.14.14.32]
  PIK3CA (110128409): phosphatidylinositol-4,5-bisphosphate 3-kinase catalytic subunit alpha/beta/delta [K00922; EC 2.7.1.153]
  PIK3CD (110133401): phosphatidylinositol-4,5-bisphosphate 3-kinase catalytic subunit alpha/beta/delta [K00922; EC 2.7.1.153]
  GALT (110140069): UDPglucose--hexose-1-phosphate uridylyltransferase [K00965; EC 2.7.7.12]
  NFKB1 (110142656): nuclear factor NF-kappa-B p105 subunit [K02580]
  PIK3R3 (110127085): phosphoinositide-3-kinase regulatory subunit alpha/beta/delta [K02649]
  PIK3R2 (110131686): phosphoinositide-3-kinase regulatory subunit alpha/beta/delta [K02649]
  PIK3R1 (110151992): phosphoinositide-3-kinase regulatory subunit alpha/beta/delta [K02649]
  HRAS (110149624): GTPase HRas [K02833]
  GSK3B (110142510): glycogen synthase kinase 3 beta [K03083; EC 2.7.11.26]
  SOS2 (110141951): son of sevenless [K03099]
  SOS1 (110144117): son of sevenless [K03099]
  LHCGR (110137620): lutropin-choriogonadotropic hormone receptor [K04248]
  GRB2 (110132416): growth factor receptor-bound protein 2 [K04364]
  RAF1 (110124147): RAF proto-oncogene serine/threonine-protein kinase [K04366; EC 2.7.11.1]
  MAP2K1 (110126920): mitogen-activated protein kinase kinase 1 [K04368; EC 2.7.12.2]
  MAP2K2 (110138343): mitogen-activated protein kinase kinase 2 [K04369; EC 2.7.12.2]
  MAPK3 (110131754): mitogen-activated protein kinase 1/3 [K04371; EC 2.7.11.24]
  110134021: mitogen-activated protein kinase 1/3 [K04371; EC 2.7.11.24]
  MAPK1 (110147721): mitogen-activated protein kinase 1/3 [K04371; EC 2.7.11.24]
  FOS (110140141): proto-oncogene protein c-fos [K04379]
  MAPK9 (110124700): mitogen-activated protein kinase 8/9/10 (c-Jun N-terminal kinase) [K04440; EC 2.7.11.24]
  MAPK10 (110142760): mitogen-activated protein kinase 8/9/10 (c-Jun N-terminal kinase) [K04440; EC 2.7.11.24]
  MAPK8 (110152500): mitogen-activated protein kinase 8/9/10 (c-Jun N-terminal kinase) [K04440; EC 2.7.11.24]
  MAPK14 (110126246): p38 MAP kinase [K04441; EC 2.7.11.24]
  MAPK13 (110126266): p38 MAP kinase [K04441; EC 2.7.11.24]
  MAPK11 (110130173): p38 MAP kinase [K04441; EC 2.7.11.24]
  MAPK12 (110130210): p38 MAP kinase [K04441; EC 2.7.11.24]
  JAK2 (110146883): Janus kinase 2 [K04447; EC 2.7.10.2]
  AKT1 (110139687): RAC serine/threonine-protein kinase [K04456; EC 2.7.11.1]
  AKT3 (110144907): RAC serine/threonine-protein kinase [K04456; EC 2.7.11.1]
  AKT2 (110150104): RAC serine/threonine-protein kinase [K04456; EC 2.7.11.1]
  CCND1 (110141465): G1/S-specific cyclin-D1 [K04503]
  INS (139029588): insulin [K04526]
  STAT3 (110133809): signal transducer and activator of transcription 3 [K04692]
  SOCS1 (110129287): suppressor of cytokine signaling 1 [K04694]
  110129476: suppressor of cytokine signaling 2 [K04695]
  SOCS2 (110139322): suppressor of cytokine signaling 2 [K04695]
  SOCS3 (110134484): suppressor of cytokine signaling 3 [K04696]
  SOCS4 (110130836): suppressor of cytokine signaling 4 [K04697]
  SOCS5 (110126475): suppressor of cytokine signaling 5 [K04698]
  139029589: suppressor of cytokine signaling 5 [K04698]
  SOCS7 (110128669): suppressor of cytokine signaling 6/7 [K04699]
  SOCS6 (110151920): suppressor of cytokine signaling 6/7 [K04699]
  CISH (110152355): cytokine inducible SH2-containing protein [K04701]
  RELA (110145932): transcription factor p65 [K04735]
  PRLR (110136058): prolactin receptor [K05081]
  TNFRSF11A (110145355): (RefSeq) tumor necrosis factor receptor superfamily member 11A isoform X1 [K05147]
  110151586: placental prolactin-related protein 3-like [K05439]
  110151588: placental prolactin-related protein 3-like [K05439]
  TNFSF11 (110146789): (RefSeq) tumor necrosis factor ligand superfamily member 11 [K05473]
  SRC (110136408): tyrosine-protein kinase Src [K05704; EC 2.7.10.2]
  SHC1 (110149767): SHC-transforming protein 1 [K06279]
  SLC2A2 (110140430): MFS transporter, SP family, solute carrier family 2 (facilitated glucose transporter), member 2 [K07593]
  KRAS (110147304): GTPase KRas [K07827]
  NRAS (110126290): GTPase NRas [K07828]
  LHB (110132317): lutropin subunit beta [K08521]
  CGA (110128372): glycoprotein hormones alpha chain [K08522]
  ESR1 (110127060): estrogen receptor alpha [K08550]
  ESR2 (110151054): estrogen receptor beta [K08551]
  FOXO3 (110126755): forkhead box protein O3 [K09408]
  IRF1 (110141108): interferon regulatory factor 1 [K09444]
  CCND2 (110122335): G1/S-specific cyclin-D2 [K10151]
  STAT1 (110142373): signal transducer and activator of transcription 1 [K11220]
  STAT5A (110133807): signal transducer and activator of transcription 5A [K11223]
  110133808: signal transducer and activator of transcription 5B [K11224]
  GCK (110143206): glucokinase [K12407; EC 2.7.1.2]
  ELF5 (110149685): E74-like factor 5 [K17101]
  110137081: whey acidic protein [K17106]
  CSN2 (110124818): beta-casein [K17107]
  SHC2 (110142284): SHC-transforming protein 2 [K17447]
  SHC3 (110147051): SHC-transforming protein 3 [K17448]
  SHC4 (110135943): SHC-transforming protein 4 [K17449]
